# Protein homeostasis > ubiquitin-proteasome system > ubiquitin-fold protein conjugation > ubiquitin conjugation (ubiquitylation) > ubiquitin-ligase E3 activities > RING-domain E3 ligase activities > RING-H2-class ligase activities > ubiquitin protein ligase (RIE1)

Organism: Chara braunii
Source: MapMan bin assignment (PLAZA 5.0)

Genes assigned to this bin (3):
- CBR_g13038
- CBR_g13047
- CBR_g4866

Identifier: 19.2.2.1.4.3.3.7
Parent bin: Protein homeostasis > ubiquitin-proteasome system > ubiquitin-fold protein conjugation > ubiquitin conjugation (ubiquitylation) > ubiquitin-ligase E3 activities > RING-domain E3 ligase activities > RING-H2-class ligase activities
